MapMan bin: RNA processing > RNA modification > adenosine deamination
Species: Vaccinium macrocarpon
Database: MapMan bin assignment (PLAZA 5.0)
Identifier: 16.5.1
Parent bin: RNA processing > RNA modification
Child terms with annotated genes: RNA processing > RNA modification > adenosine deamination > tRNA adenosine deaminase (TAD1) (1); RNA processing > RNA modification > adenosine deamination > TAD2-TAD3 tRNA adenosine deaminase complex (2)

RNA processing > RNA modification > adenosine deamination > tRNA adenosine deaminase (TAD1) (1):
vmacro13297

RNA processing > RNA modification > adenosine deamination > TAD2-TAD3 tRNA adenosine deaminase complex (2):
- vmacro07741
- vmacro20813
